Arginine and proline metabolism in Bifidobacterium adolescentis ERR1022366
Subsystem of AGORA2 Bifidobacterium adolescentis ERR1022366, a genome-scale metabolic model of Bifidobacterium adolescentis ERR1022366, version 2.01. It holds 13 reactions and 10 genes.

reaction | equation | compartment | EC | gene rule | PMID
5-deoxyadenosine nuclosidase | 5-Deoxyadenosine + Water → 5-deoxyribose + Adenine | cytosol | - | - | -
acetylornithine transaminase | N(2)-acetyl-L-ornithine + 2-Oxoglutarate ⇌ 2-acetamido-5-oxopentanoate + L-glutamate | cytosol | 2.6.1.11 | ERR1022366.contigs.RAST.CDS.589 | -
glutamate 5-kinase | ATP + L-glutamate → ADP + L-Glutamate 5-phosphate | cytosol | 2.7.2.11 | ERR1022366.contigs.RAST.CDS.1073 | -
Glutamate-5-semialdehyde dehydrogenase, reversible | L-Glutamate 5-phosphate + proton + Nicotinamide adenine dinucleotide phosphate - reduced ⇌ L-Glutamate 5-semialdehyde + Nicotinamide adenine dinucleotide phosphate + hydrogenphosphate | cytosol | 1.2.1.41 | ERR1022366.contigs.RAST.CDS.545 | -
ornithine transacetylase | N(2)-acetyl-L-ornithine + L-glutamate ⇌ N-acetyl-L-glutamate(2-) + Ornithine | cytosol | 2.3.1.35 | ERR1022366.contigs.RAST.CDS.591 | -
acetylglutamate kinase | N-acetyl-L-glutamate(2-) + ATP → N-acetyl-L-gamma-glutamyl phosphate(3-) + ADP | cytosol | 2.7.2.8 | ERR1022366.contigs.RAST.CDS.590 | -
Adenosylmethionine Decarboxylase | S-Adenosyl-L-methionine + proton → S-Adenosylmethioninamine + Carbon dioxide | cytosol | 4.1.1.50 | - | -
allophanate hydrolase | Allophanate + Water + 3 proton → 2 Carbon dioxide + 2 Ammonium | cytosol | 3.5.1.54 | ERR1022366.contigs.RAST.CDS.886 and ERR1022366.contigs.RAST.CDS.886 | -
L-Erythro-4-Hydroxyglutamate:2-Oxoglutarate Aminotransferase | 2-Oxoglutarate + erythro-4-hydroxy-L-glutamate(1-) → 4-hydroxy-2-oxoglutarate(2-) + L-glutamate | cytosol | 2.6.1.1 | ERR1022366.contigs.RAST.CDS.1020 or ERR1022366.contigs.RAST.CDS.1074 | -
methylthioadenosine nucleosidase | 5-Methylthioadenosine + Water → 5-Methylthio-D-ribose + Adenine | cytosol | 3.2.2.16 | ERR1022366.contigs.RAST.CDS.1106 and ERR1022366.contigs.RAST.CDS.1106 | -
L-ProlineNADP+ 5-oxidoreductase | Nicotinamide adenine dinucleotide phosphate + L-proline ⇌ 1-Pyrroline-5-carboxylate + 2 proton + Nicotinamide adenine dinucleotide phosphate - reduced | cytosol | 1.5.1.2 | ERR1022366.contigs.RAST.CDS.1468 | -
L-ProlineNAD+ 5-Oxidoreductase | Nicotinamide adenine dinucleotide + L-proline → 1-Pyrroline-5-carboxylate + 2 proton + Nicotinamide adenine dinucleotide - reduced | cytosol | 1.5.1.2, 1.5.99.8 | ERR1022366.contigs.RAST.CDS.1468 | -
urease | Water + 2 proton + Urea → Carbon dioxide + 2 Ammonium | cytosol | 3.5.1.5 | - | -